Protein lipoylation via endogenous pathway in Segniliparus rugosus ATCC BAA-974

Class: Protein modification. Proteins placed by automatic annotation (unreviewed entries).

Sub-pathway: protein N(6)-(lipoyl)lysine from octanoyl-[acyl-carrier-protein]
Step 1 of 2: lipoyl(octanoyl) transferase (EC 2.3.1.181). Genes: lipB (HMPREF9336_02071, E5XRE9)
  octanoyl-[ACP] + L-lysyl-[protein] = N(6)-octanoyl-L-lysyl-[protein] + holo-[ACP] + H(+) [RHEA:17665]
Step 2 of 2: lipoyl synthase (EC 2.8.1.8). Genes: lipA (HMPREF9336_02065, E5XRE3)
  [[Fe-S] cluster scaffold protein carrying a second [4Fe-4S](2+) cluster] + N(6)-octanoyl-L-lysyl-[protein] + 2 oxidized [2Fe-2S]-[ferredoxin] + 2 S-adenosyl-L-methionine + 4 H(+) = [[Fe-S] cluster scaffold protein] + N(6)-[(R)-dihydrolipoyl]-L-lysyl-[protein] + 4 Fe(3+) + 2 hydrogen sulfide + 2 5'-deoxyadenosine + 2 L-methionine + 2 reduced [2Fe-2S]-[ferredoxin] [RHEA:16585]
